Organism: Oryza sativa Kitaake
Source: MapMan bin assignment (PLAZA 5.0)

CPN60 chaperonin heterodimer (6):
OsKitaake12g094600, OsKitaake09g200300, OsKitaake03g423100, OsKitaake06g008100, OsKitaake04g142900, OsKitaake02g002700

Auxiliary co-chaperone (4):
OsKitaake02g357000, OsKitaake06g067680, OsKitaake06g068000, OsKitaake09g113700

Auxiliary co-chaperone (1):
OsKitaake10g196500

Factor (3):
OsKitaake03g383700, OsKitaake07g196700, OsKitaake08g157700

Factor (1):
OsKitaake10g115400

Factor (1):
OsKitaake03g000700

Factor (1):
OsKitaake06g141700

MapMan bin: Photosynthesis > calvin cycle > ribulose-1,5-bisphosphat carboxylase/oxygenase (RuBisCo) activity > RuBisCo assembly
Identifier: 1.2.1.2
Parent bin: Photosynthesis > calvin cycle > ribulose-1,5-bisphosphat carboxylase/oxygenase (RuBisCo) activity
Child terms with annotated genes: Photosynthesis > calvin cycle > ribulose-1,5-bisphosphat carboxylase/oxygenase (RuBisCo) activity > RuBisCo assembly > CPN60 chaperonin heterodimer (6); Photosynthesis > calvin cycle > ribulose-1,5-bisphosphat carboxylase/oxygenase (RuBisCo) activity > RuBisCo assembly > auxiliary co-chaperone (CPN20) (4); Photosynthesis > calvin cycle > ribulose-1,5-bisphosphat carboxylase/oxygenase (RuBisCo) activity > RuBisCo assembly > auxiliary co-chaperone (CPN10) (1); Photosynthesis > calvin cycle > ribulose-1,5-bisphosphat carboxylase/oxygenase (RuBisCo) activity > RuBisCo assembly > assembly factor (RbcX) (3); Photosynthesis > calvin cycle > ribulose-1,5-bisphosphat carboxylase/oxygenase (RuBisCo) activity > RuBisCo assembly > assembly factor (RAF1) (1); Photosynthesis > calvin cycle > ribulose-1,5-bisphosphat carboxylase/oxygenase (RuBisCo) activity > RuBisCo assembly > assembly factor (RAF2) (1); Photosynthesis > calvin cycle > ribulose-1,5-bisphosphat carboxylase/oxygenase (RuBisCo) activity > RuBisCo assembly > assembly factor (BSD2) (1)
